Pathway: Butanoate metabolism - Amycolatopsis roodepoortensis
KEGG pathway aroo00650
Organism: Amycolatopsis roodepoortensis (Prokaryotes > Bacteria > Actinomycetota > Amycolatopsis)
Projected from a reference pathway through KEGG orthologs, so not all of it need apply to this organism.
Class: Metabolism > Carbohydrate metabolism

GABA (gamma-Aminobutyrate) shunt (module M00027, complete in this genome):
(1) L-Glutamate => 4-Aminobutanoate. L-Glutamate <=> 4-Aminobutanoate + CO2 (R00261, EC 4.1.1.15). Catalysed by glutamate decarboxylase: NQK81_23260.
(2) 4-Aminobutanoate <=> Succinate semialdehyde. 4-Aminobutanoate + 2-Oxoglutarate <=> Succinate semialdehyde + L-Glutamate (R01648, EC 2.6.1.19). Catalysed by 4-aminobutyrate aminotransferase: NQK81_26630, NQK81_32430; 4-aminobutyrate aminotransferase / (S)-3-amino-2-methylpropionate transaminase / 5-aminovalerate transaminase: gabT (NQK81_16930).
(3) Succinate semialdehyde => Succinate. Succinate semialdehyde + NAD+ + H2O <=> Succinate + NADH + H+ (R00713, EC 1.2.1.16). Catalysed by succinate-semialdehyde dehydrogenase / glutarate-semialdehyde dehydrogenase: NQK81_05675, NQK81_10160, NQK81_32435. Alternatively: Succinate semialdehyde + NADP+ + H2O <=> Succinate + NADPH + H+ (R00714, EC 1.2.1.16, 1.2.1.79). Catalysed by succinate-semialdehyde dehydrogenase / glutarate-semialdehyde dehydrogenase: NQK81_05675, NQK81_10160, NQK81_32435.

Ketone body biosynthesis, acetyl-CoA => acetoacetate/3-hydroxybutyrate/acetone (module M00088, partly present):
(1) Acetyl-CoA <=> Acetoacetyl-CoA. 2 Acetyl-CoA <=> CoA + Acetoacetyl-CoA (R00238, EC 2.3.1.9). Catalysed by acetyl-CoA C-acetyltransferase: NQK81_02350, NQK81_09690, NQK81_24910, NQK81_31375, NQK81_32350, NQK81_33980.
(2) Acetoacetyl-CoA + Acetyl-CoA => (S)-3-Hydroxy-3-methylglutaryl-CoA. Reaction R01978. No gene is listed for this step.
(3) (S)-3-Hydroxy-3-methylglutaryl-CoA => Acetoacetate + Acetyl-CoA. (S)-3-Hydroxy-3-methylglutaryl-CoA <=> Acetyl-CoA + Acetoacetate (R01360, EC 4.1.3.4). Catalysed by hydroxymethylglutaryl-CoA lyase: NQK81_18095.
(4) Acetoacetate <=> (R)-3-Hydroxybutanoate. (R)-3-Hydroxybutanoate + NAD+ <=> Acetoacetate + NADH + H+ (R01361, EC 1.1.1.30). Catalysed by 3-hydroxybutyrate dehydrogenase: NQK81_23040.
(5) From the product of step 3: Acetoacetate => Acetone. Acetoacetate <=> Acetone + CO2 (R01366, EC 4.1.1.4). Catalysed by acetoacetate decarboxylase: NQK81_11375.

Further reactions:
- Acetoacetate => Acetoacetyl-CoA. ATP + Acetoacetate + CoA <=> AMP + Diphosphate + Acetoacetyl-CoA (R01357, EC 6.2.1.16). Catalysed by acetoacetyl-CoA synthetase: NQK81_27170.
- Propan-2-ol <=> Acetone. Propan-2-ol + NAD+ <=> Acetone + NADH + H+ (R10703, EC 1.1.1.-). Catalysed by NAD+-dependent secondary alcohol dehydrogenase Adh1: NQK81_00340.
- Succinate <=> Fumarate. Quinone + Succinate <=> Hydroquinone + Fumarate (R02164, EC 1.3.5.1). Catalysed by succinate dehydrogenase flavoprotein subunit: NQK81_10650, sdhA (NQK81_18605); succinate dehydrogenase iron-sulfur subunit: NQK81_10645, NQK81_18610; succinate dehydrogenase cytochrome b subunit: sdhC (NQK81_18595); succinate dehydrogenase membrane anchor subunit: NQK81_18600.
- (R)-Malate <=> Pyruvate. (R)-Malate + NAD+ <=> Pyruvate + CO2 + NADH + H+ (R00215, EC 1.1.1.83). Catalysed by tartrate dehydrogenase/decarboxylase / D-malate dehydrogenase: NQK81_32440.
- Pyruvate => (S)-2-Acetolactate. (S)-2-Acetolactate + CO2 <=> 2 Pyruvate (R00226, EC 2.2.1.6). Catalysed by acetolactate synthase I/II/III large subunit: NQK81_09295, NQK81_21035, NQK81_32400, NQK81_32540, NQK81_34600; acetolactate synthase I/III small subunit: ilvN (NQK81_34605).
- (R)-Acetoin <=> (R,R)-Butane-2,3-diol. (R,R)-Butane-2,3-diol + NAD+ <=> (R)-Acetoin + NADH + H+ (R02946, EC 1.1.1.4). Catalysed by meso-butanediol dehydrogenase / (S,S)-butanediol dehydrogenase / diacetyl reductase: NQK81_37255.
- Diacetyl => (R)-Acetoin. (R)-Acetoin + NAD+ <=> Diacetyl + NADH + H+ (R02855, EC 1.1.1.303). Catalysed by meso-butanediol dehydrogenase / (S,S)-butanediol dehydrogenase / diacetyl reductase: NQK81_37255.
- Diacetyl => (S)-Acetoin. Diacetyl + NADH + H+ <=> (S)-Acetoin + NAD+ (R09078, EC 1.1.1.304). Catalysed by meso-butanediol dehydrogenase / (S,S)-butanediol dehydrogenase / diacetyl reductase: NQK81_37255.
- (S)-Acetoin <=> (S,S)-Butane-2,3-diol. (S,S)-Butane-2,3-diol + NAD+ <=> (S)-Acetoin + NADH + H+ (R03707, EC 1.1.1.76). Catalysed by meso-butanediol dehydrogenase / (S,S)-butanediol dehydrogenase / diacetyl reductase: NQK81_37255.
- Pyruvate => Acetyl-CoA. 2 Reduced ferredoxin + Acetyl-CoA + CO2 + 2 H+ <=> 2 Oxidized ferredoxin + Pyruvate + CoA (R01196, EC 1.2.7.11). Catalysed by 2-oxoglutarate/2-oxoacid ferredoxin oxidoreductase subunit alpha: NQK81_20085; 2-oxoglutarate/2-oxoacid ferredoxin oxidoreductase subunit beta: NQK81_20090.
- Butanal => Butanoyl-CoA. Butanal + CoA + NAD+ <=> Butanoyl-CoA + NADH + H+ (R01172, EC 1.2.1.10). Catalysed by acetaldehyde dehydrogenase: NQK81_00855, NQK81_04130.
- Crotonoyl-CoA <=> (S)-3-Hydroxybutanoyl-CoA. (S)-3-Hydroxybutanoyl-CoA <=> Crotonoyl-CoA + H2O (R03026, EC 4.2.1.17). Catalysed by enoyl-CoA hydratase: NQK81_20080, NQK81_34165; 3-hydroxyacyl-CoA dehydrogenase / enoyl-CoA hydratase / 3-hydroxybutyryl-CoA epimerase: NQK81_32355.
- (S)-3-Hydroxybutanoyl-CoA <=> Acetoacetyl-CoA. (S)-3-Hydroxybutanoyl-CoA + NAD+ <=> Acetoacetyl-CoA + NADH + H+ (R01975, EC 1.1.1.35). Catalysed by 3-hydroxyacyl-CoA dehydrogenase / enoyl-CoA hydratase / 3-hydroxybutyryl-CoA epimerase: NQK81_32355.
- (S)-3-Hydroxybutanoyl-CoA <=> Acetoacetyl-CoA. (S)-3-Hydroxybutanoyl-CoA + NADP+ <=> Acetoacetyl-CoA + NADPH + H+ (R01976, EC 1.1.1.157). Catalysed by 3-hydroxybutyryl-CoA dehydrogenase: NQK81_07585, NQK81_23545, NQK81_23880, NQK81_33190.
- (S)-3-Hydroxybutanoyl-CoA <=> (R)-3-Hydroxybutanoyl-CoA (R03276, EC 5.1.2.3). Catalysed by 3-hydroxyacyl-CoA dehydrogenase / enoyl-CoA hydratase / 3-hydroxybutyryl-CoA epimerase: NQK81_32355.
- Crotonoyl-CoA => Butanoyl-CoA. Butanoyl-CoA + NADP+ <=> Crotonoyl-CoA + NADPH + H+ (R09738, EC 1.3.1.86). Catalysed by crotonyl-CoA reductase: ccrA (NQK81_33960).
- (R)-3-Hydroxybutanoyl-CoA <=> Poly-beta-hydroxybutyrate. n (R)-3-Hydroxybutanoyl-CoA <=> Poly-beta-hydroxybutyrate + n CoA (R04254, EC 2.3.1.304). Catalysed by poly[(R)-3-hydroxyalkanoate] polymerase subunit PhaC: NQK81_32325.
- Maleic acid <=> Fumarate (R01087, EC 5.2.1.1). Catalysed by maleate isomerase: NQK81_32460, NQK81_43045.
- 2-Hydroxyglutarate <=> 2-Hydroxyglutaryl-CoA. Acetyl-CoA + 2-Hydroxyglutarate <=> Acetate + 2-Hydroxyglutaryl-CoA (R04000, EC 2.8.3.12). Catalysed by glutaconate CoA-transferase, subunit A: NQK81_36565; glutaconate CoA-transferase, subunit B: NQK81_36570.
- meso-2,3-Butanediol <=> (R)-Acetoin. meso-2,3-Butanediol + NAD+ <=> (R)-Acetoin + NADH + H+ (R10505, EC 1.1.1.-). Catalysed by meso-butanediol dehydrogenase / (S,S)-butanediol dehydrogenase / diacetyl reductase: NQK81_37255.

Compounds on the reference map, across all species:
Pyruvate; Acetyl-CoA; L-Glutamate; 2-Oxoglutarate; Succinate; Succinyl-CoA; Fumarate; Methanol; Butanoyl-CoA; Acetoacetate; Acetone; Succinate semialdehyde; Butanoic acid; Acetoacetyl-CoA; 4-Aminobutanoate; (S)-3-Hydroxy-3-methylglutaryl-CoA; (R)-Malate; Diacetyl; (R)-Acetoin; Crotonoyl-CoA; 4-Hydroxybutanoic acid; (R)-3-Hydroxybutanoate; (S)-3-Hydroxybutanoyl-CoA; Maleic acid; Butanal; (S)-Acetoin; Propan-2-ol; Vinylacetyl-CoA; Glutaconyl-1-CoA; Butanoylphosphate; 2-Hydroxyglutarate; (R,R)-Butane-2,3-diol; (S,S)-Butane-2,3-diol; 2-Hydroxyglutaryl-CoA; (R)-3-Hydroxybutanoyl-CoA; (R)-3-((R)-3-Hydroxybutanoyloxy)butanoate; (S)-2-Acetolactate; 1-Butanol; Poly-beta-hydroxybutyrate; 3-Butynoate; 3-Butyn-1-al; 3-Butyn-1-ol; 4-Hydroxybutyryl-CoA; Methyl acetate; meso-2,3-Butanediol; Propane; Butane

Modules complete in this genome:
- GABA (gamma-Aminobutyrate) shunt (M00027)

Related pathways:
- Glycolysis / Gluconeogenesis; Citrate cycle (TCA cycle); Alanine, aspartate and glutamate metabolism; Arginine and proline metabolism; Pyruvate metabolism; Vitamin B6 metabolism
